# RNA biosynthesis > RNA polymerase II-dependent transcription > transcription co-activation > MEDIATOR complex > head module > component MED20

Organism: Chenopodium quinoa
Source: MapMan bin assignment (PLAZA 5.0)

Genes assigned to this bin (2):
- LOC110682996 (mediator of RNA polymerase II transcription subunit 20a-like)
- LOC110715804 (mediator of RNA polymerase II transcription subunit 20a-like)

Identifier: 15.3.4.4.1.7
Parent bin: RNA biosynthesis > RNA polymerase II-dependent transcription > transcription co-activation > MEDIATOR complex > head module
